One subsystem of EMBL GEMs Capnocytophaga canis CcD38, a genome-scale metabolic model of Capnocytophaga canis CcD38: 3 reactions and 3 genes.
The model file names no subsystems; reactions are grouped by the subsystem or pathway that their identifiers have in BiGG, VMH, KEGG or MetaCyc, so a group may be only a fragment of its pathway.

- 2 S-Adenosyl-L-methionine + Coproporphyrinogen III + 2 Nicotinamide adenine dinucleotide phosphate - reduced + 2 Ferredoxin (oxidized form 4:2) → 2 CO2 + 2 5'-Deoxyadenosine + 2 H+ + 2 L-Methionine + 2 Nicotinamide adenine dinucleotide phosphate + Protoporphyrinogen IX + 2 Ferredoxin (reduced form 4:2) in the cytosol. Oxygen Independent coproporphyrinogen-III oxidase, encoded by WP_082024920.1.
- 3 Menaquinone 8 + Protoporphyrinogen IX → 3 Menaquinol 8 + Protoporphyrin in the cytosol. Protoporphyrinogen oxidase (anaerobic, menaquinone), encoded by WP_042345396.1.
- D-4'-Phosphopantothenate + CTP + L-Cysteine → N-((R)-4-Phosphopantothenoyl)-L-cysteine + CDP + H+ + Phosphate in the cytosol. Phosphopantothenate-cysteine ligase (EC 6.3.2.5), encoded by WP_042343011.1.

Subsystem: Vitamins and Cofactor Biosynthesis